Propanoate degradation in Erwinia tracheiphila

Class: Organic acid metabolism. Proteins placed by automatic annotation (unreviewed entries).

Member: aconitate hydratase (EC 4.2.1.3); 2-methylisocitrate dehydratase (EC 4.2.1.99). Genes: SY86_22155 (A0A0M2KJS9)
  citrate = D-threo-isocitrate [RHEA:10336]
  (2S,3R)-3-hydroxybutane-1,2,3-tricarboxylate = 2-methyl-cis-aconitate + H2O [RHEA:17941]
